A KEGG organism pathway
Organism: Kutzneria buriramensis (Prokaryotes > Bacteria > Actinomycetota > Kutzneria)
Genes are placed on KEGG's reference pathway by orthology. The organism may not use every step.
Only part of this genome's gene assignments is listed here.

## Reactions
- Chorismate <=> Isochorismate (R01717, EC 5.4.4.2). Catalysed by menaquinone-specific isochorismate synthase: Q4V65_28610.
- Isochorismate => 2-Succinyl-5-enolpyruvyl-6-hydroxy-3-cyclohexene-1-carboxylate. Isochorismate + 2-Oxoglutarate <=> 2-Succinyl-5-enolpyruvyl-6-hydroxy-3-cyclohexene-1-carboxylate + CO2 (R08165, EC 2.2.1.9). Catalysed by 2-succinyl-5-enolpyruvyl-6-hydroxy-3-cyclohexene-1-carboxylate synthase: menD (Q4V65_28595).
- 2-Succinylbenzoate => 2-Succinylbenzoyl-CoA. ATP + 2-Succinylbenzoate + CoA <=> AMP + Diphosphate + 2-Succinylbenzoyl-CoA (R04030, EC 6.2.1.26). Catalysed by o-succinylbenzoate---CoA ligase: menE (Q4V65_28585).
- 6-Amino-6-deoxyfutalosine => Futalosine. 6-Amino-6-deoxyfutalosine + H2O <=> Futalosine + Ammonia (R10695, EC 3.5.4.40). Catalysed by aminodeoxyfutalosine deaminase: add (Q4V65_35170).
- 3-(4-Hydroxyphenyl)pyruvate => Homogentisate. 3-(4-Hydroxyphenyl)pyruvate + Oxygen <=> Homogentisate + CO2 (R02521, EC 1.13.11.27). Catalysed by 4-hydroxyphenylpyruvate dioxygenase: hppD (Q4V65_21750).

The pathway described above: Ubiquinone and other terpenoid-quinone biosynthesis - Kutzneria buriramensis
KEGG pathway kbr00130
Class: Metabolism > Metabolism of cofactors and vitamins

Ubiquinone (UQ), also called coenzyme Q, and plastoquinone (PQ) are electron carriers in oxidative phosphorylation and photosynthesis, respectively. The quinoid nucleus of ubiquinone is derived from the shikimate pathway; 4-hydroxybenzoate is directly formed from chorismate in bacteria, while it can be formed from either chorismate or tyrosine in yeast. The following biosynthesis of terpenoid moiety involves reactions of prenylation, decarboxylation, and three hydroxylations alternating with three methylations. The order of these reactions are somewhat different between bacteria and yeast. Phylloquinone (vitamin K1), menaquinone (vitamin K2), and tocopherol (vitamin E) are fat-soluble vitamins. Phylloquinone is a compound present in all photosynthetic plants serving as a cofactor for photosystem I-mediated electron transport. Menaquinone is an obligatory component of the electron-transfer pathway in bacteria.
